Peptidoglycan recycling in Orrella marina

Class: Cell wall biogenesis. Proteins placed by automatic annotation (unreviewed entries).

Member: anhydro-N-acetylmuramic acid kinase (EC 2.7.1.170). Genes: anmK (DBV39_17195, A0A2R4XN07)
  1,6-anhydro-N-acetyl-beta-muramate + ATP + H2O = N-acetyl-D-muramate 6-phosphate + ADP + H(+) [RHEA:24952]
Member: UDP-N-acetylmuramate L-alanyl-gamma-D-glutamyl-meso-2,6-diaminoheptanedioate ligase (EC 6.3.2.45). Genes: mpl (DBV39_17060, A0A2R4XN70)
  UDP-N-acetyl-alpha-D-muramate + L-alanyl-gamma-D-glutamyl-meso-2,6-diaminopimelate + ATP = UDP-N-acetyl-alpha-D-muramoyl-L-alanyl-gamma-D-glutamyl-meso-2,6-diaminopimelate + ADP + phosphate + H(+) [RHEA:29563]
Other members. Genes: nagZ (DBV39_07350, A0A2R4XPI1)
